Pyridoxine 5'-phosphate biosynthesis in Desulfotalea psychrophila LSv54

Class: Cofactor biosynthesis. Proteins placed by automatic annotation (unreviewed entries).

Sub-pathway: pyridoxine 5'-phosphate from D-erythrose 4-phosphate
Step 4 of 5: 4-hydroxythreonine-4-phosphate dehydrogenase (EC 1.1.1.262). Genes: pdxA (DP2808, Q6AJE3)
  4-(phosphooxy)-L-threonine + NAD(+) = 3-amino-2-oxopropyl phosphate + CO2 + NADH [RHEA:32275]
Step 5 of 5: pyridoxine 5'-phosphate synthase (EC 2.6.99.2). Genes: pdxJ (DP1605, Q3V7H8)
  3-amino-2-oxopropyl phosphate + 1-deoxy-D-xylulose 5-phosphate = pyridoxine 5'-phosphate + phosphate + 2 H2O + H(+) [RHEA:15265]
